Organism: Oryza meyeriana var. granulata

Inferred computationally, by protein orthology, from the curated rice pathway; names of forms and residue numbers follow that pathway's proteins.

Steps:

Step 1. Transcription of OsETR2
Outputs: Homologues of OsETR2
Takes place in: nucleoplasm
Where:
  Homologues of OsETR2 = any of GrLcomp106835_c0_seq1, GrLcomp101578_c0_seq1

Genes (2): GrLcomp101578_c0_seq1, GrLcomp106835_c0_seq1

Pathway: Ethylene mediated signaling
Plant Reactome R-OGR-5225756; GO: ethylene-activated signaling pathway (GO:0009873)

Part of: Ethylene biosynthesis and signaling